Cyberlindnera_fabianii (ruokokoski/metabolic-NN): Glyoxylate and dicarboxylate metabolism
Organism: Petasospora fabianii
9 reactions and 11 genes.
The model file names no subsystems; reactions are grouped by the subsystem or pathway that their identifiers have in BiGG, VMH, KEGG or MetaCyc, so a group may be only a fragment of its pathway.

1. hydrogen-peroxide:hydrogen-peroxide oxidoreductase (1.11.1.6|1.11.1.21) (UF00314_C)
   2 hydrogen peroxide → 2 H2O + dioxygen  (cytosol)
   Genes: A0A061B154
   KEGG R00009

2. glycolate:oxygen 2-oxidoreductase (1.1.3.15) (UF00287_C)
   glycolate(1-) + dioxygen → glyoxylate + hydrogen peroxide  (cytosol)
   Genes: A0A061B212 or A0A061AMW6 or A0A061BH36 or A0A1V2L837 or A0A1V2LDA5 or A0A061ATK3
   KEGG R00475

3. hydrogen-peroxide:hydrogen-peroxide oxidoreductase (1.11.1.6|1.11.1.21) (UF00314_M)
   2 hydrogen peroxide → 2 H2O + dioxygen  (mitochondrion)
   KEGG R00009

4. hydrogen-peroxide:hydrogen-peroxide oxidoreductase (1.11.1.6|1.11.1.21) (UF00314_X)
   2 hydrogen peroxide → 2 H2O + dioxygen  (peroxisome)
   KEGG R00009

5. glycolate:oxygen 2-oxidoreductase (1.1.3.15) (UF00287_X)
   glycolate(1-) + dioxygen → glyoxylate + hydrogen peroxide  (peroxisome)
   KEGG R00475

6. formate:NAD+ oxidoreductase (1.2.1.2|1.17.1.9) (UF00477_C)
   formate + NAD(1-) → CO2 + NADH(2-)  (cytosol)
   Genes: A0A061ATE4
   KEGG R00519

7. glycine cleavage system (1.4.4.2|1.8.1.4|2.1.2.10) (UF00759_C)
   glycine zwitterion + NAD(1-) + (6S)-5,6,7,8-tetrahydrofolate ⇌ CO2 + (6R)-5,10-methylenetetrahydrofolate(2-) + NADH(2-) + ammonium  (cytosol)
   Genes: A0A061B9K6 or A0A1V2L1H2 or A0A1V2LDT0
   KEGG R01221

8. formate:NAD+ oxidoreductase (1.2.1.2|1.17.1.9) (UF00477_M)
   formate + NAD(1-) → CO2 + NADH(2-)  (mitochondrion)
   KEGG R00519

9. glycine cleavage system (1.4.4.2|1.8.1.4|2.1.2.10) (UF00759_M)
   glycine zwitterion + NAD(1-) + (6S)-5,6,7,8-tetrahydrofolate ⇌ CO2 + (6R)-5,10-methylenetetrahydrofolate(2-) + NADH(2-) + ammonium  (mitochondrion)
   KEGG R01221